L-tryptophan biosynthesis in Urechidicola croceus

Class: Amino-acid biosynthesis. Proteins placed by automatic annotation (unreviewed entries).

Sub-pathway: L-tryptophan from chorismate
Step 4 of 5: indole-3-glycerol-phosphate synthase (EC 4.1.1.48). Genes: LPB138_14025 (A0A1D8PAY2)
  1-(2-carboxyphenylamino)-1-deoxy-D-ribulose 5-phosphate + H(+) = (1S,2R)-1-C-(indol-3-yl)glycerol 3-phosphate + CO2 + H2O [RHEA:23476]
Step 5 of 5: tryptophan synthase (EC 4.2.1.20). Genes: trpA (LPB138_14035, A0A1D8PC09), trpB (LPB138_14030, A0A1D8PC50)
  (1S,2R)-1-C-(indol-3-yl)glycerol 3-phosphate + L-serine = D-glyceraldehyde 3-phosphate + L-tryptophan + H2O [RHEA:10532]
